Streptococcus sobrinus NIDR 6715-7
==================================

Carbohydrate-active enzymes of this genome, by CAZy family (locus or protein name [GenBank protein]).
Taxonomy ID: 1310
Lineage: cellular organisms; Bacteria; Bacillati; Bacillota; Bacilli; Lactobacillales; Streptococcaceae; Streptococcus
Glycoside Hydrolases (GH) in 28 proteins; GlycosylTransferases (GT) in 25 proteins; Carbohydrate Esterases (CE) in 2 proteins; Carbohydrate-Binding Modules (CBM) in 9 proteins

GH1
  DLJ51_04010 (LacG) [AWN63290.1]
  DLJ51_03860 (fragment) [AWN63265.1]
  DLJ51_05640 [AWN63576.1]
  DLJ51_05355 (fragment) [AWN63527.1]
GH13
  DLJ51_06430 [AWN63724.1]
  DLJ51_08390 [AWN64066.1]
  DLJ51_03950 [AWN63278.1]
  DLJ51_09850 (TreC) [AWN64311.1]
GH23
  DLJ51_05380 [AWN63530.1]
GH25
  DLJ51_08315 [AWN64053.1]
  DLJ51_03785 [AWN63250.1]
GH31
  DLJ51_03715 [AWN63236.1]
GH32
  DLJ51_02155 [AWN62947.1]
GH33
  neuraminidase [AWN63846.1]
GH66
  DLJ51_09910 [AWN64322.1]
GH70
  DLJ51_04175 [AWN63322.1]
  DLJ51_04180 [AWN63323.1]
  DLJ51_04125 [AWN63313.1]
  DLJ51_04225 [AWN63332.1]
  DLJ51_05730 [AWN63593.1]
GH73
  DLJ51_07225 [AWN63861.1]
  DLJ51_00990 [AWN62740.1]
GH77
  DLJ51_09460 (MalQ) [AWN64242.1]
GH87
  DLJ51_09905 [AWN64321.1]
GHnc
  DLJ51_10310 [AWN64392.1]
GT2
  DLJ51_03610 [AWN63216.1]
  DLJ51_03580 [AWN63210.1]
  DLJ51_03635 [AWN64424.1]
  DLJ51_03595 [AWN63213.1]
  DLJ51_04980 [AWN63465.1]
GT4
  DLJ51_03735 (GtfA) [AWN63240.1]
  DLJ51_08375 [AWN64064.1]
  DLJ51_03590 [AWN63212.1]
  DLJ51_08370 [AWN64063.1]
  DLJ51_04985 [AWN63466.1]
GT5
  DLJ51_04350 [AWN63356.1]
GT8
  DLJ51_03740 (GtfB) [AWN63241.1]
GT28
  DLJ51_03075 [AWN63113.1]
GT35
  DLJ51_04355 [AWN63357.1]
  DLJ51_09455 [AWN64241.1]
GT51
  DLJ51_09520 [AWN64252.1]
  DLJ51_01715 [AWN62865.1]
  DLJ51_00765 [AWN62701.1]
GT111
  DLJ51_04955 [AWN63460.1]
GT113
  DLJ51_05000 [AWN63468.1]
  DLJ51_04995 [AWN63467.1]
GT119
  DLJ51_07695 [AWN63947.1]
  DLJ51_06890 [AWN63804.1]
GT131
  DLJ51_04975 [AWN63464.1]
GTnc
  DLJ51_04965 [AWN63462.1]
CE4
  DLJ51_03825 [AWN63258.1]
CE9
  DLJ51_02000 (NagA) [AWN62918.1]
CBM13+CBM13
  DLJ51_03640 [AWN63221.1]
CBM41+CBM48+GH13
  DLJ51_04330 (PulA) (fragment) [AWN63352.1]
CBM48+GH13
  DLJ51_04335 [AWN63353.1]
CBM50
  DLJ51_00345 [AWN62641.1]
  DLJ51_10315 [AWN64393.1]
  DLJ51_01615 [AWN62848.1]
  DLJ51_07890 [AWN63981.1]
CBM66+GH32+CBM66
  DLJ51_05800 [AWN63606.1]